Carbohydrate-active enzymes of one genome, by CAZy family (locus or protein name [GenBank protein]).
Glycoside Hydrolases (GH) in 52 proteins; GlycosylTransferases (GT) in 62 proteins; Carbohydrate Esterases (CE) in 4 proteins; Carbohydrate-Binding Modules (CBM) in 9 proteins

GH1
  QM996_15005 [WVT72804.1]
GH2
  QM996_20425 [WVT76859.1]
  QM996_08525 [WVT75111.1]
GH3
  QM996_06450 (NagZ) [WVT74737.1]
GH4
  QM996_28505 [WVT76153.1]
  QM996_28530 [WVT76158.1]
GH5
  QM996_19385 [WVT76667.1]
GH13
  QM996_01600 [WVT73837.1]
  QM996_12130 [WVT72273.1]
GH16
  QM996_24140 [WVT77529.1]
  QM996_25520 [WVT75617.1]
GH19
  QM996_09135 [WVT75225.1]
GH20
  QM996_21965 [WVT77140.1]
  QM996_20340 [WVT76842.1]
GH23
  QM996_10720 [WVT72013.1]
  QM996_10750 [WVT72017.1]
  QM996_07260 [WVT74870.1]
  QM996_21210 [WVT77005.1]
  QM996_04010 [WVT74282.1]
GH24
  QM996_02445 [WVT73993.1]
GH25
  QM996_10775 [WVT72022.1]
  QM996_28455 [WVT76144.1]
GH26
  QM996_11365 [WVT72132.1]
  QM996_15300 [WVT72857.1]
GH28
  QM996_31655 [WVT78079.1]
GH32
  QM996_26135 [WVT75723.1]
  QM996_21490 [WVT77053.1]
GH33
  QM996_19970 [WVT76775.1]
GH42
  QM996_27115 [WVT75900.1]
  QM996_31535 [WVT78059.1]
GH43+CBM91
  QM996_08480 [WVT75102.1]
GH51
  QM996_24875 [WVT75510.1]
GH63
  QM996_27125 [WVT75902.1]
GH91
  QM996_21495 [WVT77761.1]
GH102
  QM996_17095 [WVT73181.1]
GH103
  QM996_14580 [WVT72721.1]
  QM996_16910 [WVT73148.1]
  QM996_18120 [WVT73369.1]
  QM996_10780 [WVT75388.1]
GH105
  QM996_31660 [WVT78080.1]
  QM996_22165 [WVT77177.1]
GH144
  QM996_07325 [WVT74881.1]
  QM996_11345 [WVT72128.1]
GH148
  QM996_21390 [WVT77757.1]
GHnc
  QM996_01470 [WVT75489.1]
  QM996_11575 [WVT72172.1]
  QM996_24575 [WVT77610.1]
GT1
  QM996_21275 [WVT77018.1]
  QM996_21285 [WVT77020.1]
GT2
  QM996_22780 [WVT77288.1]
  QM996_21385 [WVT77036.1]
  QM996_03920 [WVT74268.1]
  QM996_24160 [WVT77533.1]
  QM996_18570 [WVT73455.1]
  QM996_15310 [WVT72859.1]
  QM996_24155 [WVT77532.1]
  QM996_20325 [WVT76840.1]
  QM996_32535 [WVT77867.1]
  QM996_24240 [WVT77547.1]
  QM996_12475 [WVT72335.1]
  QM996_24125 [WVT77527.1]
  QM996_10250 [WVT71927.1]
  QM996_07210 [WVT74861.1]
  QM996_24110 [WVT77524.1]
  QM996_01545 [WVT73827.1]
  QM996_01190 [WVT73759.1]
  QM996_22230 [WVT77190.1]
  QM996_24150 [WVT77531.1]
  QM996_12465 [WVT75407.1]
GT2+GT2
  QM996_24375 [WVT77572.1]
GT2+GT4
  QM996_24205 [WVT77541.1]
GT4
  QM996_24215 [WVT77805.1]
  QM996_21370 [WVT77034.1]
  QM996_25115 [WVT75549.1]
  QM996_14890 [WVT72781.1]
  QM996_04845 [WVT74440.1]
  QM996_07200 [WVT74859.1]
  QM996_21220 [WVT77007.1]
  QM996_24335 [WVT77564.1]
  QM996_24250 [WVT77549.1]
  QM996_04860 [WVT74443.1]
  QM996_21280 [WVT77019.1]
  QM996_21375 [WVT77756.1]
  QM996_24265 [WVT77552.1]
  QM996_07205 [WVT74860.1]
GT5
  QM996_14770 (GlgA) [WVT72757.1]
GT8
  QM996_14205 [WVT72653.1]
GT17
  QM996_24345 [WVT77566.1]
GT19
  QM996_06365 (LpxB) [WVT74722.1]
GT26
  QM996_01555 [WVT73829.1]
GT28
  QM996_10660 (MurG) [WVT72002.1]
GT30
  QM996_02260 (WaaA) [WVT73958.1]
GT35
  QM996_14755 [WVT72754.1]
GT41
  QM996_01425 [WVT73804.1]
GT51
  QM996_03755 [WVT74237.1]
  QM996_16670 (MtgA) [WVT75454.1]
  QM996_21685 (PbpC) [WVT77091.1]
  QM996_17745 [WVT73298.1]
  QM996_05385 [WVT74538.1]
  QM996_28645 [WVT76180.1]
  QM996_23740 [WVT77457.1]
GT83
  QM996_03915 [WVT74267.1]
GT84+GH189+GH94
  QM996_16755 (NdvB) [WVT73118.1]
GT119
  QM996_10665 (FtsW) [WVT72003.1]
GTnc
  QM996_22235 [WVT77772.1]
  QM996_14885 [WVT72780.1]
  QM996_24260 [WVT77551.1]
  QM996_02655 [WVT74035.1]
CE4
  QM996_12240 (PuuE) [WVT72295.1]
  QM996_21605 (PuuE) [WVT77075.1]
CE9
  QM996_17845 (NagA) [WVT73318.1]
CE11
  QM996_10615 (LpxC) [WVT71993.1]
CBM4+GH9
  QM996_12110 [WVT72269.1]
CBM48+GH13
  QM996_14760 (GlgB) [WVT72755.1]
  QM996_14780 (GlgX) [WVT72759.1]
CBM50
  QM996_04275 [WVT74333.1]
  QM996_17290 (LysM) [WVT73218.1]
  QM996_14550 [WVT72715.1]
CBM50+CBM50
  QM996_06505 [WVT74747.1]
CBMnc
  QM996_23080 [WVT77343.1]

Together, these records describe Sinorhizobium chiapasense S24.